L-proline degradation into L-glutamate in Segniliparus rugosus ATCC BAA-974

Class: Amino-acid degradation. Proteins placed by automatic annotation (unreviewed entries).

Sub-pathway: L-glutamate from L-proline
Step 1 of 2: proline dehydrogenase (EC 1.5.5.2). Genes: HMPREF9336_03145 (E5XUH3)
  L-proline + a quinone = (S)-1-pyrroline-5-carboxylate + a quinol + H(+) [RHEA:23784]
Step 2 of 2: L-glutamate gamma-semialdehyde dehydrogenase (EC 1.2.1.88). Genes: HMPREF9336_03146 (E5XUH4)
  L-glutamate 5-semialdehyde + NAD(+) + H2O = L-glutamate + NADH + 2 H(+) [RHEA:30235]
